Mismatch repair - Spiribacter roseus
KEGG pathway sros03430
Organism: Spiribacter roseus (Prokaryotes > Bacteria > other Gammaproteobacteria > Spiribacter)
Genes are placed on KEGG's reference pathway by orthology. The organism may not use every step.
Class: Genetic Information Processing > Replication and repair

Genes
BBH56_05755: DNA mismatch repair protein MutS [K03555]
mutL (BBH56_01875): DNA mismatch repair protein MutL [K03572]
BBH56_08505: DNA helicase II [K03657; EC 5.6.2.4]
BBH56_05365: exodeoxyribonuclease VII large subunit [K03601; EC 3.1.11.6]
BBH56_06565: exodeoxyribonuclease VII small subunit [K03602; EC 3.1.11.6]
BBH56_04180: single-stranded-DNA-specific exonuclease RecJ [K07462; EC 3.1.-.-]
BBH56_07360: single-stranded DNA-binding protein [K03111]
BBH56_04280: DNA polymerase III subunit alpha [K02337; EC 2.7.7.7]
BBH56_08675: DNA polymerase III subunit beta [K02338; EC 2.7.7.7]
BBH56_05545: DNA polymerase III, subunit gamma and tau [K02343; EC 2.7.7.7]
BBH56_07280: DNA polymerase III subunit delta [K02340; EC 2.7.7.7]
BBH56_03910: DNA polymerase III subunit delta' [K02341; EC 2.7.7.7]
BBH56_02445: hypothetical protein [K02342; EC 2.7.7.7]
BBH56_05520: DNA polymerase III subunit epsilon [K02342; EC 2.7.7.7]
BBH56_06300: DNA polymerase III subunit epsilon [K02342; EC 2.7.7.7]
BBH56_01760: hypothetical protein [K02339; EC 2.7.7.7]
ligA (BBH56_02510): DNA ligase (NAD(+)) LigA [K01972; EC 6.5.1.2]
